Propanoate degradation in Corynebacterium glyciniphilum AJ 3170

Class: Organic acid metabolism. Proteins placed by automatic annotation (unreviewed entries).

Member: aconitate hydratase (EC 4.2.1.3); 2-methylisocitrate dehydratase (EC 4.2.1.99). Genes: acnA1 (CGLY_08590, X5DM15)
  citrate = D-threo-isocitrate [RHEA:10336]
  (2S,3R)-3-hydroxybutane-1,2,3-tricarboxylate = 2-methyl-cis-aconitate + H2O [RHEA:17941]
Member: methylisocitrate lyase (EC 4.1.3.30). Genes: prpB (CGLY_13160, X5DWS3)
  (2S,3R)-3-hydroxybutane-1,2,3-tricarboxylate = pyruvate + succinate [RHEA:16809]
Member: 2-methylisocitrate dehydratase (EC 4.2.1.99). Genes: leuC (CGLY_07115, X5DL89), acnA2 (CGLY_10565, X5DN39)
  (2S,3R)-3-hydroxybutane-1,2,3-tricarboxylate = 2-methyl-cis-aconitate + H2O [RHEA:17941]
